Pyridoxine 5'-phosphate biosynthesis in Flavobacterium aquicola

Class: Cofactor biosynthesis. Proteins placed by automatic annotation (unreviewed entries).

Sub-pathway: pyridoxine 5'-phosphate from D-erythrose 4-phosphate
Step 3 of 5: phosphoserine transaminase (EC 2.6.1.52). Genes: serC (C8P67_101315, A0A3E0EVU3)
  4-(phosphooxy)-L-threonine + 2-oxoglutarate = (R)-3-hydroxy-2-oxo-4-phosphooxybutanoate + L-glutamate [RHEA:16573]
  O-phospho-L-serine + 2-oxoglutarate = 3-phosphooxypyruvate + L-glutamate [RHEA:14329]
Step 5 of 5: pyridoxine 5'-phosphate synthase (EC 2.6.99.2). Genes: pdxJ (C8P67_103221, A0A3E0EPR8)
  3-amino-2-oxopropyl phosphate + 1-deoxy-D-xylulose 5-phosphate = pyridoxine 5'-phosphate + phosphate + 2 H2O + H(+) [RHEA:15265]
